One subsystem of Gut microbiome atlas model msp_1010, a genome-scale metabolic model of unclassified Lachnospiraceae (metagenomic species pangenome msp_1010): 21 reactions.
The model file names no subsystems; reactions are grouped by the subsystem or pathway that their identifiers have in BiGG, VMH, KEGG or MetaCyc, so a group may be only a fragment of its pathway.

- ATP + L-Aspartate + H+ <-> ADP + 4-Phospho-L-aspartate in the cytosol. ATP:L-aspartate 4-phosphotransferase (EC 2.7.2.4), no gene assigned.
- NADP + Phosphate + L-Aspartate4-semialdehyde <-> NADPH + 4-Phospho-L-aspartate in the cytosol. L-Aspartate-4-semialdehyde:NADP+ oxidoreductase (phosphorylating) (EC 1.2.1.11), no gene assigned.
- H2O + Cystathionine <-> NH3 + L-Cysteine + 2-Oxobutyrate in the cytosol. L-Cystathionine Lysteine-lyase (deaminating) (EC 4.4.1.1), no gene assigned.
- NADH + H+ + L-Aspartate4-semialdehyde -> NAD + L-Homoserine in the cytosol. L-Homoserine:NAD+ oxidoreductase (EC 1.1.1.3), no gene assigned.
- ATP + L-Homoserine -> ADP + O-Phospho-L-homoserine in the cytosol. ATP:L-homoserine O-phosphotransferase (EC 2.7.1.39), no gene assigned.
- H2O + O-Phospho-L-homoserine -> Phosphate + H+ + L-Threonine in the cytosol. O-Phospho-L-homoserine phospho-lyase (adding water) (EC 4.2.3.1, 4.2.99.2), no gene assigned.
- L-Threonine -> NH3 + 2-Oxobutyrate in the cytosol. L-threonine ammonia-lyase (EC 4.3.1.19), no gene assigned.
- NADPH + H+ + L-Aspartate4-semialdehyde -> NADP + L-Homoserine in the cytosol. L-Homoserine:NADP+ oxidoreductase (EC 1.1.1.3), no gene assigned.
- 2-Oxoglutarate + phosphoserine <-> L-Glutamate + 3-Phosphonooxypyruvate in the cytosol. 3-Phosphoserine:2-oxoglutarate aminotransferase (EC 2.6.1.52), no gene assigned.
- 2-Oxoglutarate + Glycine <-> L-Glutamate + Glyoxalate in the cytosol. Glycine:2-oxoglutarate aminotransferase (EC 2.6.1.4), no gene assigned.
- Glyoxalate + L-Serine <-> Glycine + Hydroxypyruvate in the cytosol. L-Serine:glyoxylate aminotransferase (EC 2.6.1.45), no gene assigned.
- Glycine + Acetaldehyde -> L-Threonine in the cytosol. L-Threonine acetaldehyde-lyase (EC 4.1.2.5), no gene assigned.
- H2O + Glycine + 5-10-Methylenetetrahydrofolate <-> L-Serine + Tetrahydrofolate in the cytosol. 5,10-Methylenetetrahydrofolate:glycine hydroxymethyltransferase (EC 2.1.2.1), no gene assigned.
- L-Serine -> NH3 + Pyruvate in the cytosol. L-serine ammonia-lyase (EC 4.2.1.13, 4.3.1.15, 4.3.1.17, 4.3.1.19), no gene assigned.
- Pyruvate + L-Serine <-> L-Alanine + Hydroxypyruvate in the cytosol. L-Serine:pyruvate aminotransferase (EC 2.6.1.51), no gene assigned.
- NADH + H+ + Hydroxypyruvate -> NAD + Glycerate in the cytosol. D-Glycerate:NADP+ 2-oxidoreductase (EC 1.1.1.26, 1.1.1.29, 1.1.1.81), no gene assigned.
- NADPH + H+ + Hydroxypyruvate -> NADP + Glycerate in the cytosol. D-Glycerate:NADP+ 2-oxidoreductase (EC 1.1.1.79, 1.1.1.81), no gene assigned.
- L-Serine + Indoleglycerol phosphate -> H2O + L-Tryptophan + Glyceraldehyde3-phosphate in the cytosol. L-Serine hydro-lyase (adding indoleglycerol-phosphate) (EC 4.2.1.20), no gene assigned.
- L-Serine + CDP-diacylglycerol -> CMP + H+ + ps_BS in the cytosol. CDPdiacylglycerol:L-serine 3-O-phosphatidyltransferase (EC 2.7.8.8), no gene assigned.
- NADH + H+ + 3-Phosphonooxypyruvate -> NAD + 3-Phosphoglycerate in the cytosol. 3-Phospho-D-glycerate:NAD+ 2-oxidoreductase (EC 1.1.1.95), no gene assigned.
- L-Allothreonine -> Glycine + Acetaldehyde in the cytosol. L-Allothreonine acetaldehyde-lyase (EC 4.1.2.5), no gene assigned.

Subsystem: Glycine, serine and threonine metabolism